# Cytoskeleton organisation > microtubular network > Kinesin microtubule-based motor protein activities > motor protein (Kinesin-5)

Organism: Allium sativum
Source: MapMan bin assignment (PLAZA 5.0)

Genes assigned to this bin (5):
- Asa5G03486
- Asa7G06333
- Asa7G03018
- Asa2G03446
- Asa7G05567

Identifier: 20.1.3.4
Parent bin: Cytoskeleton organisation > microtubular network > Kinesin microtubule-based motor protein activities
